One subsystem of Path2Models BMID000000142164, a genome-scale metabolic model of Sphingomonas sp. MM-1: 33 reactions and 23 genes.
The model assigns no subsystems; reactions are grouped by the KEGG pathway of their KEGG reaction, so a group may be only a fragment of its pathway. Arrows are two-way because the pipeline did not curate directions.

- H2O + D-glyceraldehyde 3-phosphate + L-tryptophan zwitterion <-> L-serine + (1S,2R)-1-C-(indol-3-yl)glycerol 3-phosphate(2-) in the intracellular. L-serine hydro-lyase [adding 1-C-(indol-3-yl)glycerol 3-phosphate; L-tryptophan and glyceraldehyde-3-phosphate-forming] (EC 4.2.1.20), encoded by G432_01890 or G432_01895.
- indole + D-glyceraldehyde 3-phosphate <-> (1S,2R)-1-C-(indol-3-yl)glycerol 3-phosphate(2-) in the intracellular. (1S,2R)-1-C-(indol-3-yl)glycerol 3-phosphate D-glyceraldehyde-3-phosphate-lyase (EC 4.1.2.8, 4.2.1.20), encoded by G432_01895.
- H(+) + 1-(2-carboxylatophenylamino)-1-deoxy-D-ribulose 5-phosphate(3-) <-> CO(2) + H2O + (1S,2R)-1-C-(indol-3-yl)glycerol 3-phosphate(2-) in the intracellular. 1-(2-Carboxyphenylamino)-1-deoxy-D-ribulose-5-phosphate carboxy-lyase(cyclizing) (EC 4.1.1.48), encoded by G432_02760.
- H(+) + prephenate <-> CO(2) + H2O + keto-phenylpyruvate in the intracellular. prephenate hydro-lyase (decarboxylating; phenylpyruvate-forming) (EC 1.3.1.12, 4.2.1.51, 4.2.1.91), encoded by G432_02640.
- H(+) + L-arogenate(1-) <-> CO(2) + H2O + L-phenylalanine in the intracellular. L-arogenate hydro-lyase (decarboxylating; L-phenylalanine-forming) (EC 4.2.1.51, 4.2.1.91), encoded by G432_02640.
- prephenate + NAD(+) <-> NADH(2-) + CO(2) + 3-(4-hydroxyphenyl)pyruvate in the intracellular. Prephenate:NAD+ oxidoreductase(decarboxylating) (EC 1.3.1.12, 1.3.1.43, 1.3.1.52), encoded by G432_10455.
- 2-oxoglutarate + L-tyrosine zwitterion <-> 3-(4-hydroxyphenyl)pyruvate + L-glutamate in the intracellular. L-tyrosine:2-oxoglutarate aminotransferase (EC 2.6.1.1, 2.6.1.5, 2.6.1.57, 2.6.1.9), encoded by G432_11895 or G432_10460 or G432_15015.
- CO(2) + 3-(4-hydroxyphenyl)pyruvate + NADPH <-> NADP(+) + prephenate in the intracellular. Prephenate:NADP+ oxidoreductase(decarboxylating) (EC 1.3.1.13, 1.3.1.43), encoded by G432_10455.
- H(+) + NADPH + 3-Dehydroshikimate <-> NADP(+) + shikimate in the intracellular. Shikimate:NADP+ 3-oxidoreductase (EC 1.1.1.25, 1.1.1.282), encoded by G432_10225 or G432_14625 or G432_16325.
- CO(2) + NADPH + L-tyrosine zwitterion <-> NADP(+) + L-arogenate(1-) in the intracellular. L-arogenate:NADP+ oxidoreductase (EC 1.3.1.43, 1.3.1.78, 1.3.1.79), encoded by G432_10455.
- NADH(2-) + CO(2) + L-tyrosine zwitterion <-> L-arogenate(1-) + NAD(+) in the intracellular. L-arogenate:NAD+ oxidoreductase (EC 1.3.1.43, 1.3.1.79), encoded by G432_10455.
- H2O + NAD(+) + L-phenylalanine <-> H(+) + NADH(2-) + NH4(+) + keto-phenylpyruvate in the intracellular. L-phenylalanine:NAD+ oxidoreductase (deaminating) (EC 1.4.1.20, 1.4.1.9), encoded by G432_10460 or G432_11895 or G432_15015.
- H(+) + NADH(2-) + 3-Dehydroshikimate <-> shikimate + NAD(+) in the intracellular. shikimate:NAD+ 3-oxidoreductase (EC 1.1.1.-, 1.1.1.25, 1.1.1.282), encoded by G432_10225 or G432_14625 or G432_16325.
- H(+) + 3-phosphoshikimate + ADP <-> ATP + shikimate in the intracellular. ATP:shikimate 3-phosphotransferase (EC 2.7.1.71), encoded by G432_13900.
- 3-Dehydroshikimate + pyrroloquinoline quinol(3-) <-> pyrroloquinoline quinone + shikimate in the intracellular. Shikimate:pyrroloquinoline-quinone 3-oxidoreductase (EC 1.1.5.8, 1.1.99.25), encoded by G432_16325 or G432_10225 or G432_14625.
- (-)-quinate + pyrroloquinoline quinone <-> (-)-3-dehydroquinate + pyrroloquinoline quinol(3-) in the intracellular. Quinate:pyrroloquinoline-quinone 3-oxidoreductase (EC 1.1.5.8, 1.1.99.25), encoded by G432_16325.
- H2O + 3-Dehydroshikimate <-> (-)-3-dehydroquinate in the intracellular. 3-Dehydroquinate hydro-lyase (EC 4.2.1.10), encoded by G432_17945.
- (-)-3-dehydroquinate + phosphate <-> 7-phospho-2-dehydro-3-deoxy-D-arabino-heptonate in the intracellular. 2-Dehydro-3-deoxy-D-arabino-heptonate 7-phosphate phosphate-lyase (cyclyzing) (EC 4.2.3.4, 4.6.1.3), encoded by G432_13895.
- H2O + D-erythrose 4-phosphate(2-) + phosphoenolpyruvate <-> 7-phospho-2-dehydro-3-deoxy-D-arabino-heptonate + phosphate in the intracellular. Phosphoenolpyruvate:D-erythrose-4-phosphate C-(1-carboxyvinyl)transferase (phosphate hydrolysing, 2-carboxy-2-oxoethyl-forming) (EC 2.5.1.54, 4.1.2.15), encoded by G432_03520.
- H(+) + anthranilate + H2O + pyruvate <-> NH4(+) + chorismate(2-) in the intracellular. chorismate pyruvate-lyase (amino-accepting; anthranilate-forming) (EC 4.1.3.27), encoded by G432_02740 or G432_02750.
- chorismate(2-) + phosphate <-> 5-O-(1-carboxylatovinyl)-3-phosphonatoshikimate in the intracellular. 5-O-(1-Carboxyvinyl)-3-phosphoshikimate phosphate-lyase (chorismate-forming) (EC 4.2.3.5), encoded by G432_15225.
- 3-phosphoshikimate + phosphoenolpyruvate <-> 5-O-(1-carboxylatovinyl)-3-phosphonatoshikimate + phosphate in the intracellular. Phosphoenolpyruvate:3-phosphoshikimate 5-O-(1-carboxyvinyl)-transferase (EC 2.5.1.19), encoded by G432_15660.
- H(+) + anthranilate + pyruvate + L-glutamate <-> chorismate(2-) + L-glutamine zwitterion in the intracellular. Chorismate pyruvate-lyase (amino-accepting) (EC 4.1.3.27), encoded by G432_02740 or G432_02750.
- chorismate(2-) <-> prephenate in the intracellular. Chorismate pyruvatemutase (EC 5.4.99.5), encoded by G432_08725.
- H2O + dioxygen + L-phenylalanine <-> NH4(+) + keto-phenylpyruvate + hydrogen peroxide in the intracellular. L-Phenylalanine:oxygen oxidoreductase (deaminating) (EC 1.4.3.2), encoded by G432_10460 or G432_11895 or G432_15015.
- H(+) + H2O + dioxygen + L-tyrosine zwitterion <-> H(+) + NH4(+) + 3-(4-hydroxyphenyl)pyruvate + hydrogen peroxide in the intracellular. L-Tyrosine:oxygen oxidoreductase (deaminating) (EC 1.4.3.2), encoded by G432_10460 or G432_11895 or G432_15015.
- pyruvate + L-tyrosine zwitterion <-> 3-(4-hydroxyphenyl)pyruvate + L-alanine zwitterion in the intracellular. L-tyrosine:pyruvate aminotransferase (EC 2.6.1.58), encoded by G432_10460 or G432_11895 or G432_15015.
- pyruvate + L-phenylalanine <-> keto-phenylpyruvate + L-alanine zwitterion in the intracellular. L-phenylalanine:pyruvate aminotransferase (EC 2.6.1.58), encoded by G432_10460 or G432_11895 or G432_15015.
- 2-oxoglutarate + L-phenylalanine <-> keto-phenylpyruvate + L-glutamate in the intracellular. L-Phenylalanine:2-oxoglutarate aminotransferase (EC 2.6.1.1, 2.6.1.24, 2.6.1.42, 2.6.1.5, 2.6.1.57, 2.6.1.58, 2.6.1.60, 2.6.1.7, 2.6.1.9), encoded by G432_10460 or G432_15015 or G432_11895.
- 5,6,7,8-tetrahydrobiopterin + dioxygen + L-phenylalanine <-> H2O + D-erythro-7,8-dihydrobiopterin + L-tyrosine zwitterion in the intracellular. L-Phenylalanine,tetrahydrobiopterin:oxygen oxidoreductase (4-hydroxylating) (EC 1.14.16.1), encoded by G432_16830.
- H2O + L-tryptophan zwitterion <-> indole + L-serine in the intracellular. L-serine hydro-lyase (adding indole; L-tryptophan-forming) (EC 4.2.1.122, 4.2.1.20), encoded by G432_01890 or G432_01895.
- anthranilate + 5-phosphoribosyl diphosphate <-> diphosphate(3-) + N-(5-phosphonato-beta-D-ribosyl)anthranilate in the intracellular. N-(5-Phospho-D-ribosyl)anthranilate:pyrophosphate phosphoribosyl-transferase (EC 2.4.2.18), encoded by G432_02755.
- N-(5-phosphonato-beta-D-ribosyl)anthranilate <-> 1-(2-carboxylatophenylamino)-1-deoxy-D-ribulose 5-phosphate(3-) in the intracellular. N-(5-Phospho-beta-D-ribosyl)anthranilate ketol-isomerase (EC 5.3.1.24), encoded by G432_01885.

Genes: G432_01890, G432_01895, G432_11895, G432_10460, G432_15015, G432_16830, G432_03520, G432_15225, G432_02760, G432_01885, G432_02755, G432_02740, G432_02750, G432_08725, G432_02640, G432_10455, G432_15660, G432_13900, G432_10225, G432_14625, G432_16325, G432_17945, G432_13895

Subsystem: Phenylalanine, tyrosine and tryptophan biosynthesis